MapMan bin: Carbohydrate metabolism > starch metabolism > biosynthesis > starch synthase activities > amylose biosynthesis regulatory scaffold protein
Species: Lotus japonicus
Database: MapMan bin assignment (PLAZA 5.0)
Identifier: 3.2.2.4.7
Parent bin: Carbohydrate metabolism > starch metabolism > biosynthesis > starch synthase activities

Genes assigned to this bin (1):
- Lj6g0007596
